Organism: Rattus norvegicus (translated from human by orthology)
Evidence: text mining, prediction, high-throughput screens or automatic expansion of pathway diagrams; not curated as such by hand

Text-mined or predicted regulation:
Tal1 regulates transcription of [this gene product] [PAZAR, DoRothEA confidence D; PMID 21795385]
Transcription factors without a cited paper, each regulates transcription of [this gene product]: A0A8I5ZMQ8 [ENCODE-proximal, PAZAR, DoRothEA confidence D]; A0A8I6GBK7, Adnp, Zfp1007l1, Zfp273l-ps1 [ReMap, DoRothEA confidence D]; A6IHU9, Egr1, Esr1, Ets1, Fos, Foxa1, Foxp1, Hnf4a, Mitf, Tfap2c, Zfp263 [PAZAR, DoRothEA confidence D]; Gata3 [HOCOMOCO, JASPAR, PAZAR, DoRothEA confidence C]; Gtf2b [ENCODE-proximal]; Runx1 [ARACNe-GTEx, PAZAR, DoRothEA confidence D]

Target: Spocd1
Identifier: A0A8I6GA40